IMP biosynthesis via salvage pathway in Eleutherodactylus coqui

Class: Purine metabolism. Proteins placed by automatic annotation (unreviewed entries).

Sub-pathway: IMP from AMP
Step 1 of 1: AMP deaminase (EC 3.5.4.6). Genes: GDO78_023087 (A0A8J6ELQ3)
  AMP + H2O + H(+) = IMP + NH4(+) [RHEA:14777]

Sub-pathway: IMP from hypoxanthine
Step 1 of 1: hypoxanthine phosphoribosyltransferase (EC 2.4.2.8). Genes: GDO78_003251 (A0A8J6EV85)
  IMP + diphosphate = hypoxanthine + 5-phospho-alpha-D-ribose 1-diphosphate [RHEA:17973]

Not placed at a step:
Other members. Genes: GDO78_008550 (A0A8J6FC06), GDO78_008478 (A0A8J6FER3)
